Organism: Punica granatum
Source: MapMan bin assignment (PLAZA 5.0)

Genes assigned to this bin (12):
PGR044G2223, PGR102G0639, PGR119G0009, PGR119G0021, PGR119G0022, PGR119G0081, PGR119G0577, PGR119G0881, PGR119G1733, PGR119G2301, PGR119G2455, PGR142G3759

MapMan bin: Protein homeostasis > protein quality control > smallHsp holdase chaperone activities > class-C-I protein
Identifier: 19.1.8.1
Parent bin: Protein homeostasis > protein quality control > smallHsp holdase chaperone activities
